Organism: Hymenobacter amundsenii. Proteins placed by automatic annotation (unreviewed entries).

Member: cysteine desulfurase (EC 2.8.1.7). Genes: iscS (CDA63_12745, A0A246FJP5)
  (sulfur carrier)-H + L-cysteine = (sulfur carrier)-SH + L-alanine [RHEA:43892]

Pathway: iron-sulfur cluster biosynthesis (cofactor biosynthesis) in Hymenobacter amundsenii.
